Organism: Digitaria exilis
Source: MapMan bin assignment (PLAZA 5.0)

Genes assigned to this bin (3):
- Dexi9B01G0010830
- Dexi5B01G0005570
- Dexi9A01G0011280

MapMan bin: Protein translocation > nucleus > nucleocytoplasmic transport > cargo receptor activities > export karyopherin (XPO2)
Identifier: 23.5.1.2.10
Parent bin: Protein translocation > nucleus > nucleocytoplasmic transport > cargo receptor activities
